A KEGG organism pathway
Organism: Corynebacterium incognitum (Prokaryotes > Bacteria > Actinomycetota > Corynebacterium)
Derived from the reference map by orthology, which does not show that the pathway is active here.
Only part of this genome's gene assignments is listed here.

[Reactions]
- Phenylacetyl-CoA => 2-(1,2-Epoxy-1,2-dihydrophenyl)acetyl-CoA. Phenylacetyl-CoA + Oxygen + NADPH + H+ <=> 2-(1,2-Epoxy-1,2-dihydrophenyl)acetyl-CoA + H2O + NADP+ (R09838, EC 1.14.13.149). Catalysed by ring-1,2-phenylacetyl-CoA epoxidase subunit PaaA: paaA (H0194_05395); ring-1,2-phenylacetyl-CoA epoxidase subunit PaaB: paaB (H0194_05400); ring-1,2-phenylacetyl-CoA epoxidase subunit PaaC: paaC (H0194_05405); ring-1,2-phenylacetyl-CoA epoxidase subunit PaaD: paaJ (H0194_05410); ring-1,2-phenylacetyl-CoA epoxidase subunit PaaE: paaK (H0194_05415).
- 2-Oxepin-2(3H)-ylideneacetyl-CoA => 3-Oxo-5,6-dehydrosuberyl-CoA semialdehyde. 2-Oxepin-2(3H)-ylideneacetyl-CoA + H2O <=> 3-Oxo-5,6-dehydrosuberyl-CoA semialdehyde (R09836, EC 3.3.2.12). Catalysed by oxepin-CoA hydrolase / 3-oxo-5,6-dehydrosuberyl-CoA semialdehyde dehydrogenase: paaZ (H0194_05445).
- 3-Oxo-5,6-dehydrosuberyl-CoA semialdehyde => 3-Oxo-5,6-dehydrosuberyl-CoA. 3-Oxo-5,6-dehydrosuberyl-CoA semialdehyde + NADP+ + H2O <=> 3-Oxo-5,6-dehydrosuberyl-CoA + NADPH + H+ (R09820, EC 1.2.1.91). Catalysed by oxepin-CoA hydrolase / 3-oxo-5,6-dehydrosuberyl-CoA semialdehyde dehydrogenase: paaZ.
- 5-Carboxy-2-pentenoyl-CoA => (3S)-3-Hydroxyadipyl-CoA. 5-Carboxy-2-pentenoyl-CoA + H2O <=> (3S)-3-Hydroxyadipyl-CoA (R06942, EC 4.2.1.17). Catalysed by enoyl-CoA hydratase: H0194_09300.
- Phenylacetyl-CoA => Phenylacetic acid. Phenylacetyl-CoA + H2O <=> Phenylacetic acid + CoA (R09840, EC 3.1.2.-). Catalysed by acyl-CoA thioesterase: H0194_05390.
- Phenylpyruvate <=> L-Phenylalanine. L-Phenylalanine + 2-Oxoglutarate <=> Phenylpyruvate + L-Glutamate (R00694, EC 2.6.1.9). Catalysed by histidinol-phosphate aminotransferase: hisC (H0194_06335).

The pathway described above: Phenylalanine metabolism - Corynebacterium incognitum
KEGG pathway cik00360
Class: Metabolism > Amino acid metabolism
